L-tryptophan biosynthesis in Companilactobacillus mindensis DSM 14500

Class: Amino-acid biosynthesis. Proteins placed by automatic annotation (unreviewed entries).

Sub-pathway: L-tryptophan from chorismate
Step 2 of 5: anthranilate phosphoribosyltransferase (EC 2.4.2.18). Genes: trpD (FD29_GL000656, A0A0R1QGH4)
  N-(5-phospho-beta-D-ribosyl)anthranilate + diphosphate = 5-phospho-alpha-D-ribose 1-diphosphate + anthranilate [RHEA:11768]
Step 3 of 5: phosphoribosylanthranilate isomerase (EC 5.3.1.24). Genes: trpF (FD29_GL000658, A0A0R1QRB6)
  N-(5-phospho-beta-D-ribosyl)anthranilate = 1-(2-carboxyphenylamino)-1-deoxy-D-ribulose 5-phosphate [RHEA:21540]
Step 4 of 5: indole-3-glycerol-phosphate synthase (EC 4.1.1.48). Genes: FD29_GL000657 (A0A0R1QNB9)
  1-(2-carboxyphenylamino)-1-deoxy-D-ribulose 5-phosphate + H(+) = (1S,2R)-1-C-(indol-3-yl)glycerol 3-phosphate + CO2 + H2O [RHEA:23476]
Step 5 of 5: tryptophan synthase (EC 4.2.1.20). Genes: trpA (FD29_GL000660, A0A0R1QFY5), trpB (FD29_GL000659, A0A0R1QGE6)
  (1S,2R)-1-C-(indol-3-yl)glycerol 3-phosphate + L-serine = D-glyceraldehyde 3-phosphate + L-tryptophan + H2O [RHEA:10532]
